RNA polymerase in Tessaracoccus flavescens SST-39T

Genome GCF_001998865.1 (Actinomycetota); 7 of 16 orthologous groups present.

- RpoA, DNA-directed RNA polymerase, alpha subunit/40 kD subunit (COG0202): BW733_RS02810 (WP_077347713.1, 339 aa)
- RpoB, DNA-directed RNA polymerase, beta subunit/140 kD subunit (COG0085): BW733_RS03290 (WP_077347873.1, 1157 aa)
- RpoC, DNA-directed RNA polymerase, beta' subunit/160 kD subunit (COG0086): BW733_RS03285 (WP_077347871.1, 1312 aa)
- RpoD, DNA-directed RNA polymerase, sigma subunit (sigma70/sigma32) (COG0568): BW733_RS15360 (WP_077351835.1, 310 aa), BW733_RS15365 (WP_077351837.1, 451 aa)
- RpoE, DNA-directed RNA polymerase specialized sigma subunit, sigma24 family (COG1595): BW733_RS00660 (WP_077346988.1, 182 aa), BW733_RS00985 (WP_077347088.1, 283 aa), BW733_RS02615 (WP_077347653.1, 173 aa), BW733_RS05730 (WP_077348725.1, 165 aa), BW733_RS06485 (WP_202970301.1, 169 aa), BW733_RS09410 (WP_077349950.1, 182 aa), BW733_RS10695 (WP_077350372.1, 171 aa), BW733_RS10715 (WP_077350380.1, 158 aa), BW733_RS12670 (WP_077350984.1, 192 aa), BW733_RS13315 (WP_077351209.1, 206 aa), BW733_RS13865 (WP_077351373.1, 163 aa), BW733_RS14460 (WP_077351568.1, 159 aa), BW733_RS15575 (WP_152024840.1, 208 aa)
- RpoZ, DNA-directed RNA polymerase, subunit K/omega (COG1758): BW733_RS16285 (WP_077352169.1, 113 aa)
- FliA, DNA-directed RNA polymerase specialized sigma subunit (COG1191): BW733_RS00385 (WP_077346895.1, 289 aa), BW733_RS11795 (WP_077350707.1, 264 aa)
Not found in this genome: RpoE (COG3343), RpoEps (COG5503), RpoF (COG1460), RpoN (COG1508), RPB5 (COG2012), RPB7 (COG1095), RPB9 (COG1594), RPB11 (COG1761), RPC10 (COG1996)
